Prostaglandin biosynthesis in Arabis alpina

Class: Lipid metabolism. Proteins placed by automatic annotation (unreviewed entries).

Other members. Genes: AALP_Aa3g153400 (A0A087H9D2)
